Purine synthesis in Faecalitalea cylindroides ATCC 27803
Subsystem of AGORA2 Faecalitalea cylindroides ATCC 27803, a genome-scale metabolic model of Faecalitalea cylindroides ATCC 27803, version 2.01. It holds 12 reactions and 12 genes.

1. adenylsuccinate lyase, EC 4.3.2.2
   N6-(1,2-Dicarboxyethyl)-AMP <=> AMP + Fumarate  (cytosol)
   Genes: HMPREF0367_RS09030 or HMPREF0367_RS09030

2. adenylosuccinate lyase, EC 4.3.2.2
   (S)-2-[5-Amino-1-(5-phospho-D-ribosyl)imidazole-4-carboxamido]succinate <=> 5-Amino-1-(5-Phospho-D-ribosyl)imidazole-4-carboxamide + Fumarate  (cytosol)
   Genes: HMPREF0367_RS09030

3. Phosphoribosylaminoimidazolecarboxamide Formyltransferase, EC 2.1.2.3
   10-Formyltetrahydrofolate + 5-Amino-1-(5-Phospho-D-ribosyl)imidazole-4-carboxamide <=> 5-Formamido-1-(5-phospho-D-ribosyl)imidazole-4-carboxamide + 5,6,7,8-Tetrahydrofolate  (cytosol)
   Genes: HMPREF0367_RS07245

4. IMP Cyclohydrolase, EC 2.1.2.3, 3.5.4.10
   H2O + IMP <=> 5-Formamido-1-(5-phospho-D-ribosyl)imidazole-4-carboxamide  (cytosol)
   Genes: HMPREF0367_RS07245

5. 1-(5-Phosphoribosyl)-5-amino-4-imidazolecarboxamide:pyrophosphate phosphoribosyltransferase
   5-Amino-4-imidazolecarboxyamide + 5-Phospho-alpha-D-ribose 1-diphosphate => 5-Amino-1-(5-Phospho-D-ribosyl)imidazole-4-carboxamide + H+ + Diphosphate  (cytosol)
   Genes: HMPREF0367_RS03390

6. phosphoribosylaminoimidazole carboxylase (mutase rxn), EC 5.4.99.18
   5-amino-1-(5-phospho-D-ribosyl)imidazole-4-carboxylate <=> 5-phosphoribosyl-5-carboxyaminoimidazole  (cytosol)
   Genes: HMPREF0367_RS07225

7. Glutamine Phosphoribosyldiphosphate Amidotransferase, EC 2.4.2.14
   L-glutamine + H2O + 5-Phospho-alpha-D-ribose 1-diphosphate => L-glutamate + Diphosphate + 5-Phospho-beta-D-ribosylamine  (cytosol)
   Genes: HMPREF0367_RS04630 or HMPREF0367_RS01900 or HMPREF0367_RS09085

8. phosphoribosylglycinamide synthetase, EC 6.3.4.13
   ATP + Glycine + 5-Phospho-beta-D-ribosylamine => ADP + N1-(5-Phospho-D-ribosyl)glycinamide + H+ + phosphate  (cytosol)
   Genes: HMPREF0367_RS04735

9. phosphoribosylglycinamide formyltransferase, irreversible, EC 2.1.2.2
   10-Formyltetrahydrofolate + N1-(5-Phospho-D-ribosyl)glycinamide => N2-Formyl-N1-(5-phospho-D-ribosyl)glycinamide + H+ + 5,6,7,8-Tetrahydrofolate  (cytosol)
   Genes: HMPREF0367_RS07240

10. Phosphoribosylformylglycinamidine Synthase, EC 6.3.5.3
   ATP + N2-Formyl-N1-(5-phospho-D-ribosyl)glycinamide + L-glutamine + H2O => ADP + 2-(Formamido)-N1-(5-phospho-D-ribosyl)acetamidine + L-glutamate + H+ + phosphate  (cytosol)
   Genes: HMPREF0367_RS07230 and HMPREF0367_RS07230

11. phosphoribosylaminoimidazole synthase, EC 6.3.3.1
   ATP + 2-(Formamido)-N1-(5-phospho-D-ribosyl)acetamidine => ADP + 5-amino-1-(5-phospho-D-ribosyl)imidazole + 2 H+ + phosphate  (cytosol)
   Genes: HMPREF0367_RS07235

12. phosphoribosylaminoimidazolesuccinocarboxamide synthase, EC 6.3.2.6
   5-amino-1-(5-phospho-D-ribosyl)imidazole-4-carboxylate + L-aspartate + ATP => (S)-2-[5-Amino-1-(5-phospho-D-ribosyl)imidazole-4-carboxamido]succinate + ADP + H+ + phosphate  (cytosol)
   Genes: HMPREF0367_RS09035

Genes: HMPREF0367_RS09030, HMPREF0367_RS03390, HMPREF0367_RS07245, HMPREF0367_RS07225, HMPREF0367_RS07240, HMPREF0367_RS04630, HMPREF0367_RS01900, HMPREF0367_RS09085, HMPREF0367_RS04735, HMPREF0367_RS07235, HMPREF0367_RS09035, HMPREF0367_RS07230